NAD(+) biosynthesis in Tuber magnatum

Class: Cofactor biosynthesis. Proteins placed by automatic annotation (unreviewed entries).

Sub-pathway: NAD(+) from nicotinamide D-ribonucleotide
Step 1 of 1: nicotinamide-nucleotide adenylyltransferase (EC 2.7.7.1). Genes: C7212DRAFT_287492 (A0A317SE06)
  beta-nicotinamide D-ribonucleotide + ATP + H(+) = diphosphate + NAD(+) [RHEA:21360]

Sub-pathway: nicotinate D-ribonucleotide from nicotinate
Step 1 of 1: nicotinate phosphoribosyltransferase (EC 6.3.4.21). Genes: C7212DRAFT_182539 (A0A317SVR6)
  5-phospho-alpha-D-ribose 1-diphosphate + nicotinate + ATP + H2O = nicotinate beta-D-ribonucleotide + ADP + phosphate + diphosphate [RHEA:36163]

Sub-pathway: quinolinate from L-kynurenine
Step 1 of 3: kynurenine 3-monooxygenase (EC 1.14.13.9). Genes: BNA4 (C7212DRAFT_316222, A0A317SVR7)
  L-kynurenine + NADPH + O2 + H(+) = 3-hydroxy-L-kynurenine + NADP(+) + H2O [RHEA:20545]
Step 2 of 3: kynureninase (EC 3.7.1.3). Genes: BNA5 (C7212DRAFT_352351, A0A317SLW7)
  L-kynurenine + H2O = anthranilate + L-alanine + H(+) [RHEA:16813]
  3-hydroxy-L-kynurenine + H2O = 3-hydroxyanthranilate + L-alanine + H(+) [RHEA:25143]

Sub-pathway: nicotinate D-ribonucleotide from quinolinate
Step 1 of 1: nicotinate-nucleotide diphosphorylase (carboxylating) (EC 2.4.2.19). Genes: C7212DRAFT_338307 (A0A317SDF9)
  nicotinate beta-D-ribonucleotide + CO2 + diphosphate = quinolinate + 5-phospho-alpha-D-ribose 1-diphosphate + 2 H(+) [RHEA:12733]

Sub-pathway: deamido-NAD(+) from nicotinate D-ribonucleotide
Step 1 of 1: nicotinate-nucleotide adenylyltransferase (EC 2.7.7.18); nicotinamide-nucleotide adenylyltransferase (EC 2.7.7.1). Genes: C7212DRAFT_281902 (A0A317SLG8)
  nicotinate beta-D-ribonucleotide + ATP + H(+) = deamido-NAD(+) + diphosphate [RHEA:22860]
  beta-nicotinamide D-ribonucleotide + ATP + H(+) = diphosphate + NAD(+) [RHEA:21360]

Sub-pathway: NAD(+) from deamido-NAD(+) (L-Gln route)
Step 1 of 1: NAD(+) synthase (glutamine-hydrolyzing) (EC 6.3.5.1). Genes: C7212DRAFT_285874 (A0A317SH18)
  deamido-NAD(+) + L-glutamine + ATP + H2O = L-glutamate + AMP + diphosphate + NAD(+) + H(+) [RHEA:24384]
